A KEGG organism pathway
Organism: Stenotrophomonas indicatrix (Prokaryotes > Bacteria > other Gammaproteobacteria > Stenotrophomonas)
Projected from a reference pathway through KEGG orthologs, so not all of it need apply to this organism.

## Reaction sequence 1
1. UDP => dUDP. dUDP + Thioredoxin disulfide + H2O <=> Thioredoxin + UDP (R02018, EC 1.17.4.1). Catalysed by ribonucleoside-diphosphate reductase alpha chain: nrdA (DAIF1_02160), nrdE (DAIF1_24390); ribonucleoside-diphosphate reductase beta chain: nrdB_1 (DAIF1_02170), nrdB_2 (DAIF1_24380).
2. dUDP <=> dUTP. ATP + dUDP <=> ADP + dUTP (R02331, EC 2.7.4.6). Catalysed by nucleoside-diphosphate kinase: ndk (DAIF1_18260).
3. dUTP => dUMP. dUTP + H2O <=> dUMP + Diphosphate (R02100, EC 3.6.1.23). Catalysed by dUTP diphosphatase: dut (DAIF1_03290).
4. dUMP => dTMP. dUMP + 5,10-Methylenetetrahydrofolate <=> Dihydrofolate + dTMP (R02101, EC 2.1.1.45). Catalysed by thymidylate synthase: thyA (DAIF1_07220).
5. dTMP => dTDP. ATP + dTMP <=> ADP + dTDP (R02094, EC 2.7.4.9). Catalysed by dTMP kinase: tmk (DAIF1_09460).
6. dTDP <=> dTTP. ATP + dTDP <=> ADP + dTTP (R02093, EC 2.7.4.6). Catalysed by nucleoside-diphosphate kinase: ndk.

## Reaction sequence 2
1. UMP <=> UDP. ATP + UMP <=> ADP + UDP (R00158, EC 2.7.4.22). Catalysed by uridylate kinase: pyrH (DAIF1_13460).
2. UDP <=> UTP. ATP + UDP <=> ADP + UTP (R00156, EC 2.7.4.6). Catalysed by nucleoside-diphosphate kinase: ndk.
3. UTP => CTP. ATP + UTP + Ammonia <=> ADP + Orthophosphate + CTP (R00571, EC 6.3.4.2). Catalysed by CTP synthase: pyrG (DAIF1_15410). Alternatively: ATP + UTP + L-Glutamine + H2O <=> ADP + Orthophosphate + CTP + L-Glutamate (R00573, EC 6.3.4.2). Catalysed by CTP synthase: pyrG.
4. CTP <=> CDP. ATP + CDP <=> ADP + CTP (R00570, EC 2.7.4.6). Catalysed by nucleoside-diphosphate kinase: ndk.

## Reaction sequence 3
1. ADP => dADP. dADP + Thioredoxin disulfide + H2O <=> Thioredoxin + ADP (R02017, EC 1.17.4.1). Catalysed by ribonucleoside-diphosphate reductase alpha chain: nrdA, nrdE; ribonucleoside-diphosphate reductase beta chain: nrdB_1, nrdB_2.
2. dADP => dATP. ATP + dADP <=> ADP + dATP (R01137, EC 2.7.4.6). Catalysed by nucleoside-diphosphate kinase: ndk.
3. New starting compound: GDP => dGDP. dGDP + Thioredoxin disulfide + H2O <=> GDP + Thioredoxin (R02019, EC 1.17.4.1). Catalysed by ribonucleoside-diphosphate reductase alpha chain: nrdA, nrdE; ribonucleoside-diphosphate reductase beta chain: nrdB_1, nrdB_2.
4. dGDP => dGTP. ATP + dGDP <=> ADP + dGTP (R01857, EC 2.7.4.6). Catalysed by nucleoside-diphosphate kinase: ndk.
5. New starting compound: CDP => dCDP. dCDP + Thioredoxin disulfide + H2O <=> Thioredoxin + CDP (R02024, EC 1.17.4.1). Catalysed by ribonucleoside-diphosphate reductase alpha chain: nrdA, nrdE; ribonucleoside-diphosphate reductase beta chain: nrdB_1, nrdB_2.
6. dCDP <=> dCTP. ATP + dCDP <=> ADP + dCTP (R02326, EC 2.7.4.6). Catalysed by nucleoside-diphosphate kinase: ndk.
7. New starting compound: UDP => dUDP. Reaction R02018 (nrdA, nrdE, nrdB_1, nrdB_2), as in step 1 of reaction sequence 1.
8. dUDP <=> dUTP. Reaction R02331 (ndk), as in step 2 of reaction sequence 1.

## Reaction sequence 4
1. L-Glutamine => Carbamoyl phosphate. 2 ATP + L-Glutamine + HCO3- + H2O <=> 2 ADP + Orthophosphate + L-Glutamate + Carbamoyl phosphate (R00575, EC 6.3.5.5). Catalysed by carbamoyl-phosphate synthase large subunit: carB (DAIF1_19840); carbamoyl-phosphate synthase small subunit: carA (DAIF1_19820).
2. Carbamoyl phosphate => N-Carbamoyl-L-aspartate. Carbamoyl phosphate + L-Aspartate <=> Orthophosphate + N-Carbamoyl-L-aspartate (R01397, EC 2.1.3.2). Catalysed by aspartate carbamoyltransferase catalytic subunit: pyrB (DAIF1_09900).
3. N-Carbamoyl-L-aspartate <=> (S)-Dihydroorotate. (S)-Dihydroorotate + H2O <=> N-Carbamoyl-L-aspartate (R01993, EC 3.5.2.3). Catalysed by dihydroorotase: allB (DAIF1_28390).
4. (S)-Dihydroorotate <=> Orotate. (S)-Dihydroorotate + Quinone <=> Orotate + Hydroquinone (R01868, EC 1.3.5.2). Catalysed by dihydroorotate dehydrogenase: pyrD (DAIF1_18940).
5. Orotate + 5-Phospho-alpha-D-ribose 1-diphosphate <=> Orotidine 5'-phosphate. Orotidine 5'-phosphate + Diphosphate <=> Orotate + 5-Phospho-alpha-D-ribose 1-diphosphate (R01870, EC 2.4.2.10). Catalysed by orotate phosphoribosyltransferase: pyrE (DAIF1_03380).
6. Orotidine 5'-phosphate => UMP. Orotidine 5'-phosphate <=> UMP + CO2 (R00965, EC 4.1.1.23). Catalysed by orotidine-5'-phosphate decarboxylase: pyrF (DAIF1_00660).

## Further reactions
3-Oxopropanoate => 3-Hydroxypropanoate. 3-Hydroxypropanoate + NADP+ <=> 3-Oxopropanoate + NADPH + H+ (R09289, EC 1.1.1.-). Catalysed by 3-hydroxypropanoate dehydrogenase: rutE (DAIF1_04140).
Uracil => UMP. UMP + Diphosphate <=> Uracil + 5-Phospho-alpha-D-ribose 1-diphosphate (R00966, EC 2.4.2.9). Catalysed by uracil phosphoribosyltransferase: upp (DAIF1_16440).
UMP => Uridine. UMP + H2O <=> Uridine + Orthophosphate (R00963, EC 3.1.3.5). Catalysed by 5'-nucleotidase: DAIF1_27040; 5'/3'-nucleotidase: surE (DAIF1_15510).
UMP => Uracil. UMP + H2O <=> Uracil + D-Ribose 5-phosphate (R12955, EC 3.2.2.10). Catalysed by pyrimidine/purine-5'-nucleotide nucleosidase: ppnN (DAIF1_14620).
dUMP => dUDP. ATP + dUMP <=> ADP + dUDP (R02098, EC 2.7.4.9). Catalysed by dTMP kinase: tmk.
dUMP => Deoxyuridine. dUMP + H2O <=> Deoxyuridine + Orthophosphate (R02102, EC 3.1.3.5). Catalysed by 5'-nucleotidase: DAIF1_27040; 5'/3'-nucleotidase: surE.
Deoxyuridine => dUMP. ATP + Deoxyuridine <=> ADP + dUMP (R02099, EC 2.7.1.21). Catalysed by thymidine kinase: tdk (DAIF1_00620).
dTMP => Thymidine. dTMP + H2O <=> Thymidine + Orthophosphate (R01569, EC 3.1.3.5). Catalysed by 5'-nucleotidase: DAIF1_27040; 5'/3'-nucleotidase: surE.
Thymidine => dTMP. ATP + Thymidine <=> ADP + dTMP (R01567, EC 2.7.1.21). Catalysed by thymidine kinase: tdk.
dTMP => Thymine. dTMP + H2O <=> Thymine + 2-Deoxy-D-ribose 1-phosphate (R12956, EC 3.2.2.10). Catalysed by pyrimidine/purine-5'-nucleotide nucleosidase: ppnN.
dTTP => dTMP. dTTP + H2O <=> dTMP + Diphosphate (R11323, EC 3.6.1.9, 3.6.1.-). Catalysed by nucleoside triphosphate diphosphatase: mazG (DAIF1_32090); nucleoside triphosphate pyrophosphatase: yhdE (DAIF1_30220).
UTP => UMP. UTP + H2O <=> UMP + Diphosphate (R00662, EC 3.6.1.9, 3.6.1.-). Catalysed by nucleoside triphosphate diphosphatase: mazG; nucleoside triphosphate pyrophosphatase: yhdE; UTP pyrophosphatase: ygjP (DAIF1_30700).
CTP => CMP. CTP + H2O <=> CMP + Diphosphate (R00515, EC 3.6.1.9, 3.6.1.-). Catalysed by nucleoside triphosphate diphosphatase: mazG; nucleoside triphosphate pyrophosphatase: yhdE.
CMP => Cytosine. CMP + H2O <=> Cytosine + D-Ribose 5-phosphate (R00510, EC 3.2.2.10). Catalysed by pyrimidine/purine-5'-nucleotide nucleosidase: ppnN.
Cytosine => Uracil. Cytosine + H2O <=> Uracil + Ammonia (R00974, EC 3.5.4.1). Catalysed by cytosine/creatinine deaminase: tadA_3 (DAIF1_35870).
CMP => Cytidine. CMP + H2O <=> Cytidine + Orthophosphate (R00511, EC 3.1.3.5). Catalysed by 5'-nucleotidase: DAIF1_27040; 5'/3'-nucleotidase: surE.
CMP <=> CDP. ATP + CMP <=> ADP + CDP (R00512, EC 2.7.4.25). Catalysed by CMP/dCMP kinase: cmk (DAIF1_18140).
dCMP => Deoxycytidine. dCMP + H2O <=> Deoxycytidine + Orthophosphate (R01664, EC 3.1.3.5). Catalysed by 5'-nucleotidase: DAIF1_27040; 5'/3'-nucleotidase: surE.
dCMP <=> dCDP. ATP + dCMP <=> ADP + dCDP (R01665, EC 2.7.4.25). Catalysed by CMP/dCMP kinase: cmk.
2'-Deoxy-5-hydroxymethylcytidine-5'-diphosphate => 2'-Deoxy-5-hydroxymethylcytidine-5'-triphosphate. 2'-Deoxy-5-hydroxymethylcytidine-5'-diphosphate + ATP <=> 2'-Deoxy-5-hydroxymethylcytidine-5'-triphosphate + ADP (R00139, EC 2.7.4.6). Catalysed by nucleoside-diphosphate kinase: ndk.
dCTP => dUTP. dCTP + H2O <=> dUTP + Ammonia (R02325, EC 3.5.4.13). Catalysed by dCTP deaminase: dcd (DAIF1_29820).
5-Methylcytosine => Thymine. 5-Methylcytosine + H2O <=> Thymine + Ammonia (R01411, EC 3.5.4.1). Catalysed by cytosine/creatinine deaminase: tadA_3.
3'-UMP => Uridine. 3'-UMP + H2O <=> Uridine + Orthophosphate (R01877, EC 3.1.3.6). Catalysed by 5'/3'-nucleotidase: surE.
3'-CMP => Cytidine. 3'-CMP + H2O <=> Cytidine + Orthophosphate (R02370, EC 3.1.3.6). Catalysed by 5'/3'-nucleotidase: surE.

Name of this pathway: Pyrimidine metabolism - Stenotrophomonas indicatrix
KEGG pathway sinc00240
Class: Metabolism > Nucleotide metabolism

## Modules complete in this genome
Pyrimidine ribonucleotide biosynthesis, UMP => UDP/UTP,CDP/CTP (M00052)
Deoxyribonucleotide biosynthesis, ADP/GDP/CDP/UDP => dATP/dGTP/dCTP/dUTP (M00053)
Pyrimidine deoxyribonucleotide biosynthesis, UDP => dTTP (M00938)
